Pathway: Nicotinate and nicotinamide metabolism - Pseudomonas fortuita
KEGG pathway pfou00760
Organism: Pseudomonas fortuita (Prokaryotes > Bacteria > other Gammaproteobacteria > Pseudomonas)
Derived from the reference map by orthology, which does not show that the pathway is active here.
Class: Metabolism > Metabolism of cofactors and vitamins

## Nicotinate degradation, nicotinate => fumarate (module M00622, complete in this genome)
Step 1: Nicotinate => 6-Hydroxynicotinate. Nicotinate + H2O + 2 Ferricytochrome <=> 6-Hydroxynicotinate + 2 Ferrocytochrome + 2 H+ (R09473, EC 1.17.2.1). Catalysed by nicotinate dehydrogenase subunit A: OZ911_18925; nicotinate dehydrogenase subunit B: OZ911_18930.
Step 2: 6-Hydroxynicotinate => 2,5-Dihydroxypyridine. 6-Hydroxynicotinate + NADH + Oxygen + H+ <=> 2,5-Dihydroxypyridine + NAD+ + CO2 + H2O (R08764, EC 1.14.13.114). Catalysed by 6-hydroxynicotinate 3-monooxygenase: nicC (OZ911_18910).
Step 3: 2,5-Dihydroxypyridine => N-Formylmaleamic acid. 2,5-Dihydroxypyridine + Oxygen <=> N-Formylmaleamic acid (R09125, EC 1.13.11.9). Catalysed by 2,5-dihydroxypyridine 5,6-dioxygenase: OZ911_18915.
Step 4: N-Formylmaleamic acid => Maleamate. N-Formylmaleamic acid + H2O <=> Maleamate + Formate (R09126, EC 3.5.1.106). Catalysed by N-formylmaleamate deformylase: nicD (OZ911_18905).
Step 5: Maleamate => Maleic acid. Maleic acid + Ammonia <=> Maleamate + H2O (R03540, EC 3.5.1.107). Catalysed by maleamate amidohydrolase: OZ911_18895.
Step 6: Maleic acid <=> Fumarate (R01087, EC 5.2.1.1). Catalysed by maleate isomerase: OZ911_18900.

## NAD biosynthesis, aspartate => quinolinate => NAD (module M00115, complete in this genome)
Step 1: L-Aspartate => Iminoaspartate. L-Aspartate + Oxygen <=> Iminoaspartate + Hydrogen peroxide (R00481, EC 1.4.3.16). Catalysed by L-aspartate oxidase: nadB (OZ911_23005).
Step 2: Iminoaspartate => Quinolinate. Quinolinate + 2 H2O + Orthophosphate <=> Iminoaspartate + Glycerone phosphate (R04292, EC 2.5.1.72). Catalysed by quinolinate synthase: nadA (OZ911_21980).
Step 3: Quinolinate => Nicotinate D-ribonucleotide. Nicotinate D-ribonucleotide + Diphosphate + CO2 <=> Quinolinate + 5-Phospho-alpha-D-ribose 1-diphosphate (R03348, EC 2.4.2.19). Catalysed by nicotinate-nucleotide pyrophosphorylase (carboxylating): nadC (OZ911_04020).
Step 4: Nicotinate D-ribonucleotide <=> Deamino-NAD+. ATP + Nicotinate D-ribonucleotide <=> Diphosphate + Deamino-NAD+ (R03005, EC 2.7.7.18). Catalysed by nicotinate-nucleotide adenylyltransferase: nadD (OZ911_25705).
Step 5: Deamino-NAD+ => NAD+. ATP + Deamino-NAD+ + Ammonia <=> AMP + Diphosphate + NAD+ (R00189, EC 6.3.1.5). Catalysed by NAD+ synthase: nadE (OZ911_26015).

## Further reactions
Succinate semialdehyde => Succinate. Succinate semialdehyde + NAD+ + H2O <=> Succinate + NADH + H+ (R00713, EC 1.2.1.16, 1.2.1.24). Catalysed by succinate-semialdehyde dehydrogenase / glutarate-semialdehyde dehydrogenase: gabD (OZ911_01155), OZ911_16645, OZ911_17170; succinate-semialdehyde dehydrogenase: OZ911_14995.
Succinate semialdehyde => Succinate. Succinate semialdehyde + NADP+ + H2O <=> Succinate + NADPH + H+ (R00714, EC 1.2.1.16, 1.2.1.79). Catalysed by succinate-semialdehyde dehydrogenase / glutarate-semialdehyde dehydrogenase: gabD, OZ911_16645, OZ911_17170; succinate-semialdehyde dehydrogenase: OZ911_14995.
Nicotinate D-ribonucleotide <=> Nicotinate. Nicotinate D-ribonucleotide + Diphosphate + ADP + Orthophosphate <=> Nicotinate + 5-Phospho-alpha-D-ribose 1-diphosphate + ATP + H2O + H+ (R01724, EC 6.3.4.21). Catalysed by nicotinate phosphoribosyltransferase: pncB (OZ911_26010).
Nicotinate D-ribonucleotide => Nicotinate D-ribonucleoside. Nicotinate D-ribonucleotide + H2O <=> Nicotinate D-ribonucleoside + Orthophosphate (R03346, EC 3.1.3.5). Catalysed by 5'-nucleotidase: OZ911_17685, OZ911_23065; 5'/3'-nucleotidase: surE (OZ911_05730).
Deamino-NAD+ => Nicotinate D-ribonucleotide. Deamino-NAD+ + H2O <=> AMP + Nicotinate D-ribonucleotide (R03004, EC 3.6.1.22, 3.6.1.9). Catalysed by NAD+ diphosphatase: nudC (OZ911_19230); nucleoside triphosphate diphosphatase: mazG (OZ911_05905).
NAD+ => Nicotinamide D-ribonucleotide. NAD+ + H2O <=> AMP + Nicotinamide D-ribonucleotide (R00103, EC 3.6.1.22, 3.6.1.9). Catalysed by NAD+ diphosphatase: nudC; nucleoside triphosphate diphosphatase: mazG.
Nicotinamide D-ribonucleotide <=> NAD+. ATP + Nicotinamide D-ribonucleotide <=> Diphosphate + NAD+ (R00137, EC 2.7.7.18). Catalysed by nicotinate-nucleotide adenylyltransferase: nadD.
NAD+ => NADP+. ATP + NAD+ <=> ADP + NADP+ (R00104, EC 2.7.1.23). Catalysed by NAD+ kinase: OZ911_07550.
NAD+ <=> NADP+. NADPH + NAD+ <=> NADP+ + NADH (R00112, EC 1.6.1.1). Catalysed by NAD(P) transhydrogenase: sthA (OZ911_08150).
NAD+ => Nicotinamide. NAD+ + Histone N6-acetyl-L-lysine + H2O <=> Nicotinamide + Histone-L-lysine + O-Acetyl-ADP-ribose + H+ (R10633, EC 2.3.1.286). Catalysed by NAD-dependent protein deacetylase/lipoamidase: OZ911_16445.
NAD+ => Nicotinamide. NAD+ + Protein N6-acetyl-L-lysine + H2O <=> Nicotinamide + Protein lysine + O-Acetyl-ADP-ribose + H+ (R10634, EC 2.3.1.286). Catalysed by NAD-dependent protein deacetylase/lipoamidase: OZ911_16445.
NAD+ <=> NADP+. NADPH + NAD+ + H+ <=> NADP+ + NADH + H+ (R13176, EC 7.1.1.1). Catalysed by proton-translocating NAD(P)+ transhydrogenase subunit alpha: OZ911_00790, OZ911_00795; proton-translocating NAD(P)+ transhydrogenase subunit beta: OZ911_00785.
Nicotinamide D-ribonucleotide => Nicotinate D-ribonucleotide. Nicotinamide D-ribonucleotide + H2O <=> Nicotinate D-ribonucleotide + Ammonia (R02322, EC 3.5.1.42). Catalysed by nicotinamide-nucleotide amidase: OZ911_05765, OZ911_08605, OZ911_12185.
Nicotinamide D-ribonucleotide => Nicotinamide-beta-riboside. Nicotinamide D-ribonucleotide + H2O <=> Nicotinamide-beta-riboside + Orthophosphate (R02323, EC 3.1.3.5). Catalysed by 5'-nucleotidase: OZ911_17685, OZ911_23065; 5'/3'-nucleotidase: surE.

## Modules complete in this genome
NAD biosynthesis, aspartate => quinolinate => NAD (M00115)
Nicotinate degradation, nicotinate => fumarate (M00622)
